One subsystem of EMBL GEMs Paracoccus chinensis CGMCC 1 7655, a genome-scale metabolic model of Paracoccus chinensis CGMCC 1 7655: 13 reactions and 11 genes.
The model file names no subsystems; reactions are grouped by the subsystem or pathway that their identifiers have in BiGG, VMH, KEGG or MetaCyc, so a group may be only a fragment of its pathway.

1. Glucose 6-phosphate dehydrogenase, EC 1.1.1.49
   D-Glucose 6-phosphate + Nicotinamide adenine dinucleotide phosphate <-> 6-phospho-D-glucono-1,5-lactone + H+ + Nicotinamide adenine dinucleotide phosphate - reduced  (cytosol)
   Genes: WP_090752906.1

2. 6-phosphogluconolactonase, EC 3.1.1.31
   6-phospho-D-glucono-1,5-lactone + H2O -> 6-Phospho-D-gluconate + H+  (cytosol)
   Genes: WP_090752908.1

3. 6-phosphogluconate dehydratase, EC 4.2.1.12
   6-Phospho-D-gluconate -> 2-Dehydro-3-deoxy-D-gluconate 6-phosphate + H2O  (cytosol)

4. 2-dehydro-3-deoxy-phosphogluconate aldolase, EC 4.1.2.55
   2-Dehydro-3-deoxy-D-gluconate 6-phosphate -> Glyceraldehyde 3-phosphate + Pyruvate  (cytosol)
   Genes: WP_090753147.1 or WP_090754693.1

5. Transaldolase, EC 2.2.1.2
   Glyceraldehyde 3-phosphate + Sedoheptulose 7-phosphate <-> D-Erythrose 4-phosphate + D-Fructose 6-phosphate  (cytosol)
   Genes: WP_090751884.1

6. Sedoheptulose 1,7-bisphosphate D-glyceraldehyde-3-phosphate-lyase, EC 4.1.2.13
   Sedoheptulose 1,7-bisphosphate <-> Dihydroxyacetone phosphate + D-Erythrose 4-phosphate  (cytosol)
   Genes: WP_090757333.1

7. Transketolase, EC 2.2.1.1
   D-Erythrose 4-phosphate + D-Xylulose 5-phosphate <-> D-Fructose 6-phosphate + Glyceraldehyde 3-phosphate  (cytosol)
   Genes: WP_090755767.1 or WP_090757346.1

8. Transketolase, EC 2.2.1.1
   Alpha-D-Ribose 5-phosphate + D-Xylulose 5-phosphate <-> Glyceraldehyde 3-phosphate + Sedoheptulose 7-phosphate  (cytosol)
   Genes: WP_090755767.1 or WP_090757346.1

9. Phosphofructokinase (s7p), EC 2.7.1.11
   ATP + Sedoheptulose 7-phosphate -> ADP + H+ + Sedoheptulose 1,7-bisphosphate  (cytosol)

10. Glucose 6 phosphate isomerase, EC 5.3.1.9
   D-Glucose 6-phosphate <-> Beta D glucose 6 phosphate  (cytosol)
   Genes: WP_090753074.1

11. Beta-D-Glucose-6-phosphate NADP+ 1-oxoreductase, EC 1.1.1.49
   Nicotinamide adenine dinucleotide phosphate + Beta D glucose 6 phosphate -> 6-phospho-D-glucono-1,5-lactone + H+ + Nicotinamide adenine dinucleotide phosphate - reduced  (cytosol)
   Genes: WP_090752906.1

12. Ribose-5-phosphate isomerase, EC 5.3.1.6
   Alpha-D-Ribose 5-phosphate <-> D-Ribulose 5-phosphate  (cytosol)
   Genes: WP_090754513.1

13. Ribulose 5-phosphate 3-epimerase, EC 5.1.3.1
   D-Ribulose 5-phosphate <-> D-Xylulose 5-phosphate  (cytosol)
   Genes: WP_090757330.1

Subsystem: Pentose phosphate pathway